L-histidine degradation into L-glutamate in Salibacter halophilus

Class: Amino-acid degradation. Proteins placed by automatic annotation (unreviewed entries).

Sub-pathway: N-formimidoyl-L-glutamate from L-histidine
Step 1 of 3: histidine ammonia-lyase (EC 4.3.1.3). Genes: hutH (F3059_01015, A0A6N6M7M5)
  L-histidine = trans-urocanate + NH4(+) [RHEA:21232]
Step 2 of 3: urocanate hydratase (EC 4.2.1.49). Genes: F3059_13435 (A0A6N6M4L6)
  4-imidazolone-5-propanoate = trans-urocanate + H2O [RHEA:13101]
Step 3 of 3: imidazolonepropionase (EC 3.5.2.7). Genes: hutI (F3059_00890, A0A6N6MB28)
  4-imidazolone-5-propanoate + H2O = N-formimidoyl-L-glutamate [RHEA:23660]
